Arginine and proline metabolism in Mucinivorans hirudinis
Subsystem of EMBL GEMs Mucinivorans hirudinis, a genome-scale metabolic model of Mucinivorans hirudinis. It holds 19 reactions and 14 genes.
The model file names no subsystems; reactions are grouped by the subsystem or pathway that their identifiers have in BiGG, VMH, KEGG or MetaCyc, so a group may be only a fragment of its pathway.

1. Acetylornithine deacetylase (ACODA), EC 3.5.1.16
   N2-Acetyl-L-ornithine + H2O => Acetate + Ornithine  (cytosol)
   Genes: WP_038656978.1

2. Ornithine carbamoyltransferase (OCBT), EC 2.1.3.3
   Carbamoyl phosphate + Ornithine <=> L-Citrulline + H+ + Phosphate  (cytosol)
   Genes: WP_038652537.1

3. Argininosuccinate synthase (ARGSS), EC 6.3.4.5
   L-Aspartate + ATP + L-Citrulline => AMP + N(omega)-(L-Arginino)succinate + H+ + Diphosphate  (cytosol)
   Genes: WP_038654884.1 or WP_038655925.1

4. Argininosuccinate lyase (ARGSL), EC 4.3.2.1
   N(omega)-(L-Arginino)succinate <=> L-Arginine + Fumarate  (cytosol)
   Genes: WP_038654884.1

5. Ornithine cyclodeaminase (ORNCD), EC 4.3.1.12
   Ornithine => Ammonium + L-Proline  (cytosol)
   Genes: WP_038656481.1

6. Proline dehydrogenase (PROD2), EC 1.5.99.8
   FAD + L-Proline => 1-Pyrroline-5-carboxylate + FADH2 + H+  (cytosol)
   Genes: WP_038656811.1

7. 1-pyrroline-5-carboxylate dehydrogenase (P5CD), EC 1.5.1.12
   1-Pyrroline-5-carboxylate + 2 H2O + NAD+ => L-Glutamate + H+ + NADH  (cytosol)
   Genes: WP_038656811.1

8. N-acetylglutamate synthase (ACGS), EC 2.3.1.1
   Acetyl-CoA + L-Glutamate => N-Acetyl-L-glutamate + CoA + H+  (cytosol)

9. Acetylglutamate kinase (ACGK), EC 2.7.2.8
   N-Acetyl-L-glutamate + ATP => N-Acetyl-L-glutamyl 5-phosphate + ADP  (cytosol)
   Genes: WP_051731142.1

10. N-acetyl-g-glutamyl-phosphate reductase (AGPR), EC 1.2.1.38
   N-Acetyl-L-glutamate 5-semialdehyde + NADP+ + Phosphate <=> N-Acetyl-L-glutamyl 5-phosphate + H+ + NADPH  (cytosol)
   Genes: WP_038652504.1

11. Acetylornithine transaminase (ACOTA), EC 2.6.1.11
   N2-Acetyl-L-ornithine + 2-Oxoglutarate <=> N-Acetyl-L-glutamate 5-semialdehyde + L-Glutamate  (cytosol)
   Genes: WP_038652511.1

12. N-acetylornithine deacetylase (NACODA)
   N-Acetyl-L-glutamate 5-semialdehyde + H2O => Acetate + L-Glutamate 5-semialdehyde  (cytosol)
   Genes: WP_038656978.1

13. L-glutamate 5-semialdehyde dehydratase (spontaneous) (G5SADs)
   L-Glutamate 5-semialdehyde => 1-Pyrroline-5-carboxylate + H+ + H2O  (cytosol)
   Genes: none (spontaneous)

14. Pyrroline-5-carboxylate reductase (P5CR), EC 1.5.1.2
   1-Pyrroline-5-carboxylate + 2 H+ + NADPH => NADP+ + L-Proline  (cytosol)
   Genes: WP_038654321.1

15. Pyrroline-5-carboxylate reductase(nadh) (P5CRx), EC 1.5.99.8
   1-Pyrroline-5-carboxylate + 2 H+ + NADH => NAD+ + L-Proline  (cytosol)
   Genes: WP_038654321.1

16. Ornithine transaminase (ORNTA), EC 2.6.1.13
   2-Oxoglutarate + Ornithine => L-Glutamate + L-Glutamate 5-semialdehyde  (cytosol)
   Genes: WP_038654987.1

17. Aminopeptidase (pro-gly) (AMPTASEPG)
   H2O + L-Prolinylglycine => Glycine + L-Proline  (cytosol)
   Genes: WP_081848476.1

18. Carbamoyl-phosphate synthase (glutamine-hydrolysing) (CBPS), EC 6.3.5.5
   2 ATP + L-Glutamine + H2O + Bicarbonate => 2 ADP + Carbamoyl phosphate + L-Glutamate + 2 H+ + Phosphate  (cytosol)
   Genes: WP_038656094.1 or (WP_038656094.1 and WP_038656796.1)

19. Putrescine Transaminase (PTRCTA), EC 2.6.1.82
   2-Oxoglutarate + Putrescine => 4-Aminobutanal + L-Glutamate  (cytosol)
   Genes: WP_038654987.1